MapMan bin: Chromatin organisation > nucleosome remodeling > SWR1 chromatin remodeling complex
Species: Cucumis sativus
Database: MapMan bin assignment (MapMan store resource 536)
Identifier: 12.4.4
Parent bin: Chromatin organisation > nucleosome remodeling
Child terms with annotated genes: Chromatin organisation > nucleosome remodeling > SWR1 chromatin remodeling complex > ATPase component PIE1 (1); Chromatin organisation > nucleosome remodeling > SWR1 chromatin remodeling complex > component SWC2 (1); Chromatin organisation > nucleosome remodeling > SWR1 chromatin remodeling complex > component SWC6 (1); Chromatin organisation > nucleosome remodeling > SWR1 chromatin remodeling complex > helicase component RVB (2); Chromatin organisation > nucleosome remodeling > SWR1 chromatin remodeling complex > methylation reader component MBD9 (1); Chromatin organisation > nucleosome remodeling > SWR1 chromatin remodeling complex > SWR1/NuA4-complexes shared module (3)

Chromatin organisation > nucleosome remodeling > SWR1 chromatin remodeling complex > ATPase component PIE1 (1):
- csav3_3g038900

Chromatin organisation > nucleosome remodeling > SWR1 chromatin remodeling complex > component SWC2 (1):
csav3_5g005080

Chromatin organisation > nucleosome remodeling > SWR1 chromatin remodeling complex > component SWC6 (1):
- csav3_6g015890

Chromatin organisation > nucleosome remodeling > SWR1 chromatin remodeling complex > helicase component RVB (2):
- csav3_3g041050
- csav3_6g044230

Chromatin organisation > nucleosome remodeling > SWR1 chromatin remodeling complex > methylation reader component MBD9 (1):
- csav3_3g042270

Chromatin organisation > nucleosome remodeling > SWR1 chromatin remodeling complex > SWR1/NuA4-complexes shared module (3):
csav3_7g030200, csav3_1g003700, csav3_6g047010
